A KEGG organism pathway
Organism: Planococcus sp. Y42 (Prokaryotes > Bacteria > Bacilli > Planococcus)
The steps and any description are KEGG's general ones. This genome's genes are matched to them by orthology.

Reaction sequence 1 (genes listed for only part of it)
1) Palmitoyl-CoA => trans-Hexadec-2-enoyl-CoA. Palmitoyl-CoA + FAD <=> trans-Hexadec-2-enoyl-CoA + FADH2 (R01279, EC 1.3.8.7). Catalysed by acyl-CoA dehydrogenase: B0X71_02390, B0X71_17520, B0X71_01385, B0X71_13850.
2) trans-Hexadec-2-enoyl-CoA <=> (S)-3-Hydroxyhexadecanoyl-CoA. (S)-3-Hydroxyhexadecanoyl-CoA <=> trans-Hexadec-2-enoyl-CoA + H2O (R04738, EC 4.2.1.17). Catalysed by enoyl-CoA hydratase: B0X71_06930.
3) (S)-3-Hydroxyhexadecanoyl-CoA <=> 3-Oxopalmitoyl-CoA. (S)-3-Hydroxyhexadecanoyl-CoA + NAD+ <=> 3-Oxopalmitoyl-CoA + NADH + H+ (R04737, EC 1.1.1.35). Catalysed by 3-hydroxyacyl-CoA dehydrogenase: B0X71_03905; 3-hydroxyacyl-CoA dehydrogenase: B0X71_05910.
4) 3-Oxopalmitoyl-CoA <=> Tetradecanoyl-CoA + Acetyl-CoA. Tetradecanoyl-CoA + Acetyl-CoA <=> CoA + 3-Oxopalmitoyl-CoA (R03991, EC 2.3.1.16). Catalysed by acetyl-CoA acyltransferase: B0X71_02380, B0X71_05915.
5) Tetradecanoyl-CoA => trans-Tetradec-2-enoyl-CoA. Tetradecanoyl-CoA + FAD <=> trans-Tetradec-2-enoyl-CoA + FADH2 (R03990, EC 1.3.8.7). Catalysed by acyl-CoA dehydrogenase: B0X71_02390, B0X71_17520, B0X71_01385, B0X71_13850.
6) trans-Tetradec-2-enoyl-CoA <=> (S)-3-Hydroxytetradecanoyl-CoA. (S)-3-Hydroxytetradecanoyl-CoA <=> trans-Tetradec-2-enoyl-CoA + H2O (R04740, EC 4.2.1.17). Catalysed by enoyl-CoA hydratase: B0X71_06930.
7) (S)-3-Hydroxytetradecanoyl-CoA <=> 3-Oxotetradecanoyl-CoA. (S)-3-Hydroxytetradecanoyl-CoA + NAD+ <=> 3-Oxotetradecanoyl-CoA + NADH (R04739, EC 1.1.1.35). Catalysed by 3-hydroxyacyl-CoA dehydrogenase: B0X71_03905; 3-hydroxyacyl-CoA dehydrogenase: B0X71_05910.
8) 3-Oxotetradecanoyl-CoA <=> Lauroyl-CoA + Acetyl-CoA. Lauroyl-CoA + Acetyl-CoA <=> CoA + 3-Oxotetradecanoyl-CoA (R03858, EC 2.3.1.16). Catalysed by acetyl-CoA acyltransferase: B0X71_02380, B0X71_05915.
9) Lauroyl-CoA => 2-trans-Dodecenoyl-CoA. Lauroyl-CoA + FAD <=> 2-trans-Dodecenoyl-CoA + FADH2 (R03857, EC 1.3.8.7). Catalysed by acyl-CoA dehydrogenase: B0X71_02390, B0X71_17520, B0X71_01385, B0X71_13850.
10) 2-trans-Dodecenoyl-CoA <=> (S)-3-Hydroxydodecanoyl-CoA. (S)-3-Hydroxydodecanoyl-CoA <=> 2-trans-Dodecenoyl-CoA + H2O (R04170, EC 4.2.1.17). Catalysed by enoyl-CoA hydratase: B0X71_06930.
11) (S)-3-Hydroxydodecanoyl-CoA <=> 3-Oxododecanoyl-CoA. (S)-3-Hydroxydodecanoyl-CoA + NAD+ <=> 3-Oxododecanoyl-CoA + NADH + H+ (R04741, EC 1.1.1.35). Catalysed by 3-hydroxyacyl-CoA dehydrogenase: B0X71_03905; 3-hydroxyacyl-CoA dehydrogenase: B0X71_05910.
12) 3-Oxododecanoyl-CoA <=> Decanoyl-CoA + Acetyl-CoA. Decanoyl-CoA + Acetyl-CoA <=> CoA + 3-Oxododecanoyl-CoA (R04742, EC 2.3.1.16). Catalysed by acetyl-CoA acyltransferase: B0X71_02380, B0X71_05915.
13) Decanoyl-CoA => trans-Dec-2-enoyl-CoA. Decanoyl-CoA + FAD <=> trans-Dec-2-enoyl-CoA + FADH2 (R04754, EC 1.3.8.7). Catalysed by acyl-CoA dehydrogenase: B0X71_02390, B0X71_17520, B0X71_01385, B0X71_13850.
14) trans-Dec-2-enoyl-CoA <=> (S)-Hydroxydecanoyl-CoA. (S)-Hydroxydecanoyl-CoA <=> trans-Dec-2-enoyl-CoA + H2O (R04744, EC 4.2.1.17). Catalysed by enoyl-CoA hydratase: B0X71_06930.
15) (S)-Hydroxydecanoyl-CoA <=> 3-Oxodecanoyl-CoA. (S)-Hydroxydecanoyl-CoA + NAD+ <=> 3-Oxodecanoyl-CoA + NADH + H+ (R04743, EC 1.1.1.35). Catalysed by 3-hydroxyacyl-CoA dehydrogenase: B0X71_03905; 3-hydroxyacyl-CoA dehydrogenase: B0X71_05910.
16) 3-Oxodecanoyl-CoA <=> Octanoyl-CoA + Acetyl-CoA. Octanoyl-CoA + Acetyl-CoA <=> CoA + 3-Oxodecanoyl-CoA (R03778, EC 2.3.1.16). Catalysed by acetyl-CoA acyltransferase: B0X71_02380, B0X71_05915.
17) Octanoyl-CoA => trans-Oct-2-enoyl-CoA. Octanoyl-CoA + FAD <=> trans-Oct-2-enoyl-CoA + FADH2 (R03777, EC 1.3.8.7). Catalysed by acyl-CoA dehydrogenase: B0X71_02390, B0X71_17520, B0X71_01385, B0X71_13850.
18) trans-Oct-2-enoyl-CoA <=> (S)-3-Hydroxyoctanoyl-CoA. (S)-3-Hydroxyoctanoyl-CoA <=> trans-Oct-2-enoyl-CoA + H2O (R04746, EC 4.2.1.17). Catalysed by enoyl-CoA hydratase: B0X71_06930.
19) (S)-3-Hydroxyoctanoyl-CoA <=> 3-Oxooctanoyl-CoA. (S)-3-Hydroxyoctanoyl-CoA + NAD+ <=> 3-Oxooctanoyl-CoA + NADH + H+ (R04745, EC 1.1.1.35). Catalysed by 3-hydroxyacyl-CoA dehydrogenase: B0X71_03905; 3-hydroxyacyl-CoA dehydrogenase: B0X71_05910.
20) 3-Oxooctanoyl-CoA <=> Hexanoyl-CoA + Acetyl-CoA. Hexanoyl-CoA + Acetyl-CoA <=> CoA + 3-Oxooctanoyl-CoA (R04747, EC 2.3.1.16). Catalysed by acetyl-CoA acyltransferase: B0X71_02380, B0X71_05915.
21) Hexanoyl-CoA => trans-Hex-2-enoyl-CoA. Hexanoyl-CoA + FAD <=> trans-Hex-2-enoyl-CoA + FADH2 (R04751, EC 1.3.8.1, 1.3.8.7). Catalysed by butyryl-CoA dehydrogenase: B0X71_15150; acyl-CoA dehydrogenase: B0X71_02390, B0X71_17520, B0X71_01385, B0X71_13850.
22) trans-Hex-2-enoyl-CoA <=> (S)-Hydroxyhexanoyl-CoA. Reaction R04749. No gene is listed for this step.
23) (S)-Hydroxyhexanoyl-CoA <=> 3-Oxohexanoyl-CoA. (S)-Hydroxyhexanoyl-CoA + NAD+ <=> 3-Oxohexanoyl-CoA + NADH + H+ (R04748, EC 1.1.1.35). Catalysed by 3-hydroxyacyl-CoA dehydrogenase: B0X71_03905; 3-hydroxyacyl-CoA dehydrogenase: B0X71_05910.
24) 3-Oxohexanoyl-CoA <=> Butanoyl-CoA + Acetyl-CoA. Acetyl-CoA + Butanoyl-CoA <=> CoA + 3-Oxohexanoyl-CoA (R01177, EC 2.3.1.16, 2.3.1.9). Catalysed by acetyl-CoA C-acetyltransferase: B0X71_15165, B0X71_13830, B0X71_17035, B0X71_17350, B0X71_11660; acetyl-CoA acyltransferase: B0X71_02380, B0X71_05915.
25) Butanoyl-CoA => Crotonoyl-CoA. Butanoyl-CoA + FAD <=> FADH2 + Crotonoyl-CoA (R01175, EC 1.3.8.1, 1.3.8.7). Catalysed by butyryl-CoA dehydrogenase: B0X71_15150; acyl-CoA dehydrogenase: B0X71_02390, B0X71_17520, B0X71_01385, B0X71_13850.
26) Crotonoyl-CoA <=> (S)-3-Hydroxybutanoyl-CoA. (S)-3-Hydroxybutanoyl-CoA <=> Crotonoyl-CoA + H2O (R03026, EC 4.2.1.17). Catalysed by enoyl-CoA hydratase: B0X71_06930.
27) (S)-3-Hydroxybutanoyl-CoA <=> Acetoacetyl-CoA. (S)-3-Hydroxybutanoyl-CoA + NAD+ <=> Acetoacetyl-CoA + NADH + H+ (R01975, EC 1.1.1.35). Catalysed by 3-hydroxyacyl-CoA dehydrogenase: B0X71_03905; 3-hydroxyacyl-CoA dehydrogenase: B0X71_05910.
28) Acetoacetyl-CoA <=> Acetyl-CoA. 2 Acetyl-CoA <=> CoA + Acetoacetyl-CoA (R00238, EC 2.3.1.16, 2.3.1.9). Catalysed by acetyl-CoA C-acetyltransferase: B0X71_15165, B0X71_13830, B0X71_17035, B0X71_17350, B0X71_11660; acetyl-CoA acyltransferase: B0X71_02380, B0X71_05915.

Further reactions
Hexadecanoic acid <=> Palmitoyl-CoA. ATP + Hexadecanoic acid + CoA <=> AMP + Palmitoyl-CoA + Diphosphate (R01280, EC 6.2.1.3). Catalysed by long-chain-fatty-acid---CoA ligase: B0X71_01740, B0X71_13855, B0X71_05340, B0X71_06920, B0X71_13335.
Primary alcohol <=> Aldehyde. Primary alcohol + NAD+ <=> Aldehyde + NADH + H+ (R00623, EC 1.1.1.1). Catalysed by S-(hydroxymethyl)glutathione dehydrogenase / alcohol dehydrogenase: B0X71_15550.
Aldehyde <=> Fatty acid. Aldehyde + NAD+ + H2O <=> Fatty acid + NADH + H+ (R00631, EC 1.2.1.3). Catalysed by aldehyde dehydrogenase (NAD+): B0X71_06430.
Fatty acid => alpha-Hydroxy fatty acid. [Reduced NADPH---hemoprotein reductase] + Fatty acid + Oxygen <=> alpha-Hydroxy fatty acid + [Oxidized NADPH---hemoprotein reductase] + H2O (R04121, EC 1.14.14.1). Catalysed by cytochrome P450 / NADPH-cytochrome P450 reductase: B0X71_13980.

This pathway is Fatty acid degradation - Planococcus sp. Y42.
KEGG pathway pmar00071
Class: Metabolism > Lipid metabolism

Modules complete in this genome
beta-Oxidation, acyl-CoA synthesis (M00086)
beta-Oxidation (M00087)
